Glycolysis / Gluconeogenesis in Akkermansia glycaniphila
Subsystem of EMBL GEMs Akkermansia glycaniphila, a genome-scale metabolic model of Akkermansia glycaniphila. It holds 17 reactions and 18 genes.
The model file names no subsystems; reactions are grouped by the subsystem or pathway that their identifiers have in BiGG, VMH, KEGG or MetaCyc, so a group may be only a fragment of its pathway.

1. Alcohol dehydrogenase (ethanol, NADP), EC 1.1.1.1, 1.1.1.184, 1.1.1.2
   Ethanol + NADP+ <=> Acetaldehyde + H+ + NADPH  (cytosol)
   Genes: WP_067775778.1

2. Enolase, EC 4.2.1.11
   D-Glycerate 2-phosphate <=> H2O + Phosphoenolpyruvate  (cytosol)
   Genes: WP_067771691.1

3. Pyruvate kinase, EC 2.7.1.40
   ADP + H+ + Phosphoenolpyruvate => ATP + Pyruvate  (cytosol)
   Genes: WP_067774456.1

4. Pyruvate-ferredoxin oxidoreductase, EC 1.2.7.1, 1.2.7.11
   CoA + Pyruvate + 2 Oxidized ferredoxin => Acetyl-CoA + CO2 + H+ + 2 Reduced ferredoxin  (cytosol)
   Genes: WP_067773479.1

5. Phosphoenolpyruvate synthase, EC 2.7.9.2
   ATP + H2O + Pyruvate => AMP + 2 H+ + Phosphoenolpyruvate + Phosphate  (cytosol)
   Genes: WP_071133482.1

6. Glucose 6 phosphate isomerase, EC 5.3.1.9
   Beta D glucose 6 phosphate <=> D-Fructose 6-phosphate  (cytosol)
   Genes: WP_067776054.1

7. Phosphofructokinase, EC 2.7.1.11
   ATP + D-Fructose 6-phosphate => ADP + D-Fructose 1,6-bisphosphate + H+  (cytosol)
   Genes: WP_067775822.1 or WP_067776792.1

8. Fructose-bisphosphate aldolase, EC 4.1.2.13
   D-Fructose 1,6-bisphosphate <=> Dihydroxyacetone phosphate + Glyceraldehyde 3-phosphate  (cytosol)
   Genes: WP_067777786.1

9. Triose-phosphate isomerase, EC 5.3.1.1
   Dihydroxyacetone phosphate <=> Glyceraldehyde 3-phosphate  (cytosol)
   Genes: WP_067772849.1 or WP_071133219.1

10. Glyceraldehyde-3-phosphate dehydrogenase, EC 1.2.1.59
   Glyceraldehyde 3-phosphate + NAD+ + Phosphate <=> 3-Phospho-D-glyceroyl phosphate + H+ + NADH  (cytosol)
   Genes: WP_067772588.1

11. Phosphoglycerate kinase, EC 2.7.2.3
   3-Phospho-D-glycerate + ATP <=> 3-Phospho-D-glyceroyl phosphate + ADP  (cytosol)
   Genes: WP_067772849.1

12. Glucose-6-phosphate isomerase, EC 5.3.1.9
   D-Glucose 6-phosphate <=> D-Fructose 6-phosphate  (cytosol)
   Genes: WP_067776054.1

13. Glycine-cleavage complex, EC 1.8.1.4
   NAD+ + Dihydrolipolprotein => H+ + NADH + Lipoylprotein  (cytosol)
   Genes: WP_067777675.1

14. Glycogen phosphorylase
   Glycogen + Phosphate => D-Glucose 1-phosphate  (cytosol)
   Genes: WP_067777847.1

15. Hexokinase (D-glucose:ATP), EC 2.7.1.2
   ATP + D-Glucose => ADP + D-Glucose 6-phosphate + H+  (cytosol)
   Genes: WP_067775405.1

16. PEPCK re, EC 4.1.1.32
   GTP + Oxaloacetate => CO2 + GDP + Phosphoenolpyruvate  (cytosol)
   Genes: WP_067773123.1

17. Phosphoglycerate mutase, EC 5.4.2.12
   D-Glycerate 2-phosphate <=> 3-Phospho-D-glycerate  (cytosol)
   Genes: WP_067777863.1 or WP_067777891.1